Glycosylphosphatidylinositol-anchor biosynthesis in Trachymyrmex septentrionalis

Class: Glycolipid biosynthesis. Proteins placed by automatic annotation (unreviewed entries).

Member: alcohol dehydrogenase (EC 1.1.1.1); S-(hydroxymethyl)glutathione dehydrogenase (EC 1.1.1.284); alcohol dehydrogenase [NAD(P)(+)] (EC 1.1.1.71). Genes: ALC56_05432 (A0A195FJQ2)
  a secondary alcohol + NAD(+) = a ketone + NADH + H(+) [RHEA:10740]
  S-(hydroxymethyl)glutathione + NAD(+) = S-formylglutathione + NADH + H(+) [RHEA:19985]
  a primary alcohol + NAD(+) = an aldehyde + NADH + H(+) [RHEA:10736]
  S-(hydroxymethyl)glutathione + NADP(+) = S-formylglutathione + NADPH + H(+) [RHEA:19981]
Other members. Genes: ALC56_08169 (A0A151JVF5), ALC56_06223 (A0A151JX33), ALC56_14508 (A0A195ESL5), ALC56_12438 (A0A195EZI4), ALC56_11209 (A0A195F2B6), ALC56_09279 (A0A195F8D3), ALC56_07859 (A0A195FAL2), ALC56_07413 (A0A195FD94), ALC56_05349 (A0A195FK75), ALC56_04489 (A0A195FM55), ALC56_01719 (A0A195FVG0), ALC56_00874 (A0A195FWR3), ALC56_00343 (A0A195FXD0)
